Organism: Homo sapiens

Predicted complexes listed under this subunit:
1. TP53I3, FAM149B1, [this subunit] [hu.MAP3]
2. FAM149B1, [this subunit] [hu.MAP, hu.MAP2, hu.MAP3]

Subunit: TBC1D32